Sulfate assimilation in Pelecanoides urinatrix

Class: Sulfur metabolism. Proteins placed by automatic annotation (unreviewed entries).

Other members. Genes: Papss2 (PELURI_R09939, A0A7L3BIS2), Papss1 (PELURI_R08729, A0A7L3C7V8)
